Pathway: Styrene degradation - Epidermidibacterium keratini
KEGG pathway eke00643
Organism: Epidermidibacterium keratini (Prokaryotes > Bacteria > Actinomycetota > Epidermidibacterium)
The steps and any description are KEGG's general ones. This genome's genes are matched to them by orthology.
Class: Metabolism > Xenobiotics biodegradation and metabolism

[Reactions]
- Homogentisate => 4-Maleylacetoacetate. Homogentisate + Oxygen <=> 4-Maleylacetoacetate (R02519, EC 1.13.11.5). Catalysed by homogentisate 1,2-dioxygenase: EK0264_09525, EK0264_12230.
- 4-Fumarylacetoacetate => Fumarate + Acetoacetate. Acetoacetate + Fumarate <=> 4-Fumarylacetoacetate + H2O (R01364, EC 3.7.1.2). Catalysed by fumarylacetoacetase: fahA (EK0264_12240).
- Acrylonitrile => Acrylamide. Acrylamide <=> Acrylonitrile + H2O (R05379, EC 4.2.1.84). Catalysed by nitrile hydratase subunit alpha: nthA (EK0264_01945); nitrile hydratase subunit beta: nthB (EK0264_01940).
- Acrylamide => Acrylic acid. Acrylic acid + Ammonia <=> Acrylamide + H2O (R05551, EC 3.5.1.4). Catalysed by amidase: EK0264_09845, EK0264_00740, EK0264_00820, EK0264_03270, EK0264_19065, EK0264_02730.
- 3-Vinylcatechol => 2-Hydroxy-6-oxoocta-2,4,7-trienoate. 3-Vinylcatechol + Oxygen <=> 2-Hydroxy-6-oxoocta-2,4,7-trienoate (R05404, EC 1.13.11.2). Catalysed by catechol 2,3-dioxygenase: EK0264_02685; catechol 2,3-dioxygenase: EK0264_17430, EK0264_18045.
- Phenylacetonitrile => 2-Phenylacetamide. Phenylacetonitrile + H2O <=> 2-Phenylacetamide (R07854, EC 4.2.1.84). Catalysed by nitrile hydratase subunit alpha: nthA; nitrile hydratase subunit beta: nthB.
- 2-Phenylacetamide => Phenylacetic acid. 2-Phenylacetamide + H2O <=> Phenylacetic acid + Ammonia (R02540, EC 3.5.1.4). Catalysed by amidase: EK0264_09845, EK0264_00740, EK0264_00820, EK0264_03270, EK0264_19065, EK0264_02730.
